One subsystem of Pseudomonas nicosulfuronedens S14 (Dengtongchu/Genome-metabolic-model), a genome-scale metabolic model of Pseudomonas nicosulfuronedens: 12 reactions and 22 genes.
The model file names no subsystems; reactions are grouped by the subsystem or pathway that their identifiers have in BiGG, VMH, KEGG or MetaCyc, so a group may be only a fragment of its pathway.

1. Glycolaldehyde dehydrogenase, EC 1.2.1.21
   Glycolaldehyde + H2O + NAD+ => Glycolate + 2 H+ + NADH  (cytosol)
   Genes: NODE_15_length_83637_cov_43_660544_53 or NODE_2_length_738414_cov_42_341736_575 or NODE_4_length_586607_cov_42_502454_370 or NODE_7_length_319755_cov_42_282197_202

2. 2-amino-4-hydroxy-6-hydroxymethyldihydropteridine diphosphokinase
   2 Amino 4 hydroxy 6 hydroxymethyl 7 8 dihydropteridine + ATP => 2 Amino 4 hydroxy 6 hydroxymethyl 7 8 dihydropteridine diphosphate + AMP + H+  (cytosol)
   Genes: NODE_13_length_110899_cov_43_607735_27 or NODE_2_length_738414_cov_42_341736_46

3. Dihydropteroate synthase, EC 2.5.1.15
   2 Amino 4 hydroxy 6 hydroxymethyl 7 8 dihydropteridine diphosphate + 4-Aminobenzoate => Dihydropteroate + Diphosphate  (cytosol)
   Genes: NODE_13_length_110899_cov_43_607735_50

4. Aminomethyltransferase, EC 2.1.2.10
   5-Formyltetrahydrofolate + H+ => H2O + 5,10-Methenyltetrahydrofolate  (cytosol)
   Genes: NODE_2_length_738414_cov_42_341736_233

5. Methenyltetrahydrofolate cyclohydrolase, EC 1.5.1.15, 3.5.4.9
   H2O + 5,10-Methenyltetrahydrofolate <=> 10-Formyltetrahydrofolate + H+  (cytosol)
   Genes: NODE_1_length_875225_cov_42_562440_7 or NODE_5_length_437881_cov_41_577754_173

6. Formyltetrahydrofolate deformylase, EC 3.5.1.10
   10-Formyltetrahydrofolate + H2O => Formate + H+ + 5,6,7,8-Tetrahydrofolate  (cytosol)
   Genes: NODE_1_length_875225_cov_42_562440_6 or NODE_2_length_738414_cov_42_341736_643 or NODE_7_length_319755_cov_42_282197_209

7. Glycine Cleavage System, EC 1.4.4.2, 1.8.1.4, 2.1.2.10
   Glycine + NAD+ + 5,6,7,8-Tetrahydrofolate => CO2 + 5,10-Methylenetetrahydrofolate + NADH + Ammonium  (cytosol)
   Genes: NODE_3_length_709285_cov_42_703173_573 or (NODE_3_length_709285_cov_42_703173_573 and NODE_4_length_586607_cov_42_502454_347) or (NODE_2_length_738414_cov_42_341736_231 and NODE_2_length_738414_cov_42_341736_232 and NODE_2_length_738414_cov_42_341736_233 and NODE_4_length_586607_cov_42_502454_347)

8. Methylenetetrahydrofolate dehydrogenase (NADP), EC 1.5.1.5
   5,10-Methylenetetrahydrofolate + NADP+ <=> 5,10-Methenyltetrahydrofolate + NADPH  (cytosol)
   Genes: NODE_1_length_875225_cov_42_562440_7 or NODE_5_length_437881_cov_41_577754_173

9. Tetrahydrofolate aminomethyltransferase, EC 2.1.2.10
   H2O + 5,10-Methenyltetrahydrofolate => 5-Formyltetrahydrofolate + H+  (cytosol)
   Genes: NODE_11_length_128411_cov_42_584063_69 or NODE_2_length_738414_cov_42_341736_648

10. 5 formethyltetrahydrofolate cyclo ligase, EC 6.3.3.2
   5-Formyltetrahydrofolate + ATP => ADP + 5,10-Methenyltetrahydrofolate + Phosphate  (cytosol)
   Genes: NODE_2_length_738414_cov_42_341736_242

11. Methylenetetrahydrofolate dehydrogenase  NAD, EC 1.5.1.15
   5,10-Methylenetetrahydrofolate + NAD+ => 5,10-Methenyltetrahydrofolate + NADH  (cytosol)
   Genes: NODE_2_length_738414_cov_42_341736_10

12. 5,10-methylenetetrahydrofolate reductase (NADH), EC 1.5.1.20
   2 H+ + 5,10-Methylenetetrahydrofolate + NADH => 5-Methyltetrahydrofolate + NAD+  (cytosol)
   Genes: NODE_3_length_709285_cov_42_703173_307

Subsystem: Folate Metabolism